MapMan bin: Phytohormone action > signalling peptides > NCRP (non-cysteine-rich-peptide) category > CLE-TDIF-peptide activity
Species: Medicago truncatula
Database: MapMan bin assignment (PLAZA 5.0)
Identifier: 11.10.1.9
Parent bin: Phytohormone action > signalling peptides > NCRP (non-cysteine-rich-peptide) category
Child terms with annotated genes: Phytohormone action > signalling peptides > NCRP (non-cysteine-rich-peptide) category > CLE-TDIF-peptide activity > TDIF-precursor polypeptide (3); Phytohormone action > signalling peptides > NCRP (non-cysteine-rich-peptide) category > CLE-TDIF-peptide activity > TDIF-peptide receptor (PXY) (2)

Phytohormone action > signalling peptides > NCRP (non-cysteine-rich-peptide) category > CLE-TDIF-peptide activity > TDIF-precursor polypeptide (3):
- Medtr2g437780
- Medtr2g437800
- Medtr7g058790

Phytohormone action > signalling peptides > NCRP (non-cysteine-rich-peptide) category > CLE-TDIF-peptide activity > TDIF-peptide receptor (PXY) (2):
Medtr4g036505, Medtr4g036575
